EMBL GEMs Spongiibacterium flavum DSM 22638: genome-scale metabolic model of Spongiibacterium flavum DSM 22638
Built automatically with CarveMe from the RefSeq genome (Machado et al. 2018, PMID 30192979).

The model has 1461 reactions, 1089 metabolites and 631 genes. Metabolites by compartment: cytosol 804, periplasm 150, extracellular space 135.
The model file names no subsystems; reactions are grouped by the subsystem or pathway that their identifiers have in BiGG, VMH, KEGG or MetaCyc, so a group may be only a fragment of its pathway.

Subsystems (reactions, genes):
- Exchange and demand reactions: 135, 0
- Cofactor and Prosthetic Group Biosynthesis: 119, 100
- Cell Envelope Biosynthesis: 109, 44
- Nucleotide Salvage Pathway: 90, 46
- Transport, Inner Membrane: 80, 23
- Alternate Carbon Metabolism: 72, 55
- Glycerophospholipid metabolism: 70, 11
- Lipopolysaccharide Biosynthesis / Recycling: 59, 27
- Transport: 57, 26
- Transport, Outer Membrane Porin: 55, 3
- Membrane Lipid Metabolism: 42, 25
- Transport, extracellular: 38, 20
- Murein Recycling: 29, 13
- Inorganic Ion Transport and Metabolism: 27, 11
- Purine and Pyrimidine Biosynthesis: 23, 23
- Glycolysis / Gluconeogenesis: 21, 23
- Reactions with no subsystem: 21, 14
- Arginine and proline metabolism: 19, 19
- Methionine Metabolism: 19, 15
- Tyrosine, Tryptophan, and Phenylalanine Metabolism: 19, 20
- Valine, leucine, and isoleucine metabolism: 17, 18
- Histidine metabolism: 14, 13
- Transport, Outer Membrane: 12, 6
- Threonine and Lysine Metabolism: 12, 13
- Lysine metabolism: 11, 4
- Amino acids and related molecules: 11, 8
- Cysteine Metabolism: 11, 17
- Folate Metabolism: 11, 8
- Pentose phosphate pathway: 11, 11
- Citric Acid Cycle: 10, 11
- Membrane Metabolism: 10, 1
- Glycine and Serine Metabolism: 9, 11
- Oxidative Phosphorylation: 9, 12
- Murein Biosynthesis: 9, 4
- Nitrogen metabolism: 8, 7
- Lipids: 7, 7
- Alanine and Aspartate Metabolism: 7, 9
- Tyrosine metabolism: 6, 5
- Carbohydrates and related molecules: 6, 4
- Sterol Biosynthesis: 6, 3
- Glutamate metabolism: 6, 7
- NAD Metabolism: 6, 5
- 4 hydroxyphenylacetate catabolism: 5, 3
- Pyruvate metabolism: 5, 3
- Valine, leucine and isoleucine degradation: 5, 2
- Glucan Metabolism: 5, 4
- Anaplerotic Reactions: 5, 8
- Vitamins and Cofactor Biosynthesis: 4, 3
- Nucleotides and nucleic acids: 4, 3
- Lysine biosynthesis: 4, 3
- Amino Acid Metabolism: 4, 3
- Starch and sucrose metabolism: 4, 5
- Pyrimidine metabolism: 4, 3
- Central Metabolism: 4, 7
- Xylan Metabolism: 4, 2
- Riboflavin metabolism: 3, 3
- Butanoate metabolism: 3, 3
- TCA cycle: 3, 6
- Methylglyoxal Metabolism: 3, 4
- Glycine, serine, alanine, and threonine metabolism: 3, 2
- Fatty Acid Degradation: 2, 3
- Nucleotide Metabolism: 2, 2
- Nucleotides: 2, 3
- Glycerolipid metabolism: 2, 2
- Redox Metabolism: 2, 3
- Cellulose Metabolism: 2, 1
- Membrane bioenergetics: 2, 1
- Purine metabolism: 2, 2
- Other Amino Acid Metabolism: 2, 2
- Pyrimidine catabolism: 2, 2
- Polyprenyl Metabolism: 2, 1
- Fatty acid activation: 2, 1
- Fatty Acid Metabolism: 2, 0
- Fatty acid synthesis: 2, 2
- Energy Metabolism: 2, 0
- Glutathione metabolism: 2, 3
- Laminarine Metabolism: 2, 3
- Biomass and maintenance functions: 2, 3
- Gluconeogenesis: 2, 2
- Respiration: 2, 2
- Glycogen and sucrose metabolism: 2, 1
- Aromatic Compound degradation: 2, 1
- Sulfur metabolism: 2, 0
- Ubiquinone and other terpenoid-quinone biosynthesis: 1, 1
- Aminosugars metabolism: 1, 0
- Carbohydrate Metabolism: 1, 0
- IMP Biosynthesis: 1, 2
- Phenylalanine, tyrosine and tryptophan biosynthesis: 1, 2
- Transport, ABC system: 1, 0
- Alternate Carbon and Nitrogen source, Amines and Polyamines Metabolism: 1, 1
- Folate biosynthesis: 1, 1
- UTP/CTP de novo Synthesis: 1, 1
- Glycolysis: 1, 2
- Galactose metabolism: 1, 1
- Glyoxylate Metabolism: 1, 1
- Glyoxylate and dicarboxylate metabolism: 1, 1
- Calvin cycle/Pentose phosphate pathway: 1, 0
- Terpenoid backbone biosynthesis: 1, 1
- Fatty acid elongation: 1, 2
- Respiratory chain: 1, 1
- 1 2 Propanediol Catabolism: 1, 0
- Propanoate metabolism: 1, 2
- Vitamin B6 metabolism: 1, 2
- Pyridoxine Metabolism: 1, 1
- Alternate Carbon source: 1, 0
- Fructose and mannose metabolism: 1, 0
- Secondary transporters: 1, 1
- Alanine, aspartate and glutamate metabolism: 1, 0
- Oxidoreduction of electron transfer metabolites: 1, 0
- SUCC transport: 1, 1
- Lipopolysaccharide biosynthesis: 1, 1
- Cofactor and Prosthetic Group Metabolism: 1, 3
- Aminosugar metabolism: 1, 2

Biomass reaction Biomass reaction: 0.000215957 10-Formyltetrahydrofolate + 0.497466 L-Alanine + 0.000215957 S-Adenosyl-L-methionine + 0.286451 L-Arginine + 0.233442 L-Asparagine + 0.233442 L-Aspartate + 52.4155 ATP + 0.00504062 Calcium + 0.00504062 Chloride + 0.000557809 Coenzyme A + 9.68419e-05 Co2+ + 0.129292 CTP + 0.000686609 Cu2+ + 0.0886878 L-Cysteine + 0.0253397 DATP + 0.0261638 DCTP + 0.0261638 DGTP + 0.0253397 DTTP + 0.000215957 Flavin adenine dinucleotide oxidized + 0.00650293 Fe2+ + 0.00756142 Fe3+ + 0.254849 L-Glutamine + 0.254849 L-Glutamate + 0.59329 Glycine + 0.208303 GTP + 47.0666 H2O + 0.0917461 L-Histidine + 0.281354 L-Isoleucine + 0.189029 Potassium + 0.436303 L-Leucine + 0.332324 L-Lysine + 0.148832 L-Methionine + 0.00840103 Magnesium + 0.000215957 5,10-Methylenetetrahydrofolate + 0.000669178 Mn2+ + 9.68419e-05 Menaquinol 8 + 0.00177318 Nicotinamide adenine dinucleotide + 0.000432883 Nicotinamide adenine dinucleotide phosphate + 0.179414 L-Phenylalanine + 0.214074 L-Proline + 0.000215957 Pyridoxal 5'-phosphate + 0.000215957 Riboflavin + 0.208977 L-Serine + 0.004201 Sulfate + 0.000215957 5,6,7,8-Tetrahydrofolate + 0.000215957 Thiamine diphosphate + 0.245675 L-Threonine + 0.0550478 L-Tryptophan + 0.133541 L-Tyrosine + 0.0968419 Undecaprenyl-diphospho-N-acetylmuramoyl-(N-acetylglucosamine)-L-ala-D-glu-meso-2,6-diaminopimeloyl-D-ala-D-ala + 0.139553 UTP + 0.409798 L-Valine + 0.000330231 Zinc => 52.2462 ADP + 52.2462 H+ + 52.242 Phosphate + 0.749462 Diphosphate